Organism: Marchantia polymorpha
Source: MapMan bin assignment (MapMan store resource 538)

Dehydrogenase component P-protein (1):
mapoly0068s0042

Aminomethyltransferase component T-protein (1):
mapoly0129s0024

Dihydrolipoyl dehydrogenase component L-protein (1):
mapoly0047s0028

Lipoamide-containing component H-protein (1):
mapoly0006s0049

MapMan bin: Photosynthesis > photorespiration > glycine decarboxylase complex
Identifier: 1.3.4
Parent bin: Photosynthesis > photorespiration
Child terms with annotated genes: Photosynthesis > photorespiration > glycine decarboxylase complex > glycine dehydrogenase component P-protein (1); Photosynthesis > photorespiration > glycine decarboxylase complex > aminomethyltransferase component T-protein (1); Photosynthesis > photorespiration > glycine decarboxylase complex > dihydrolipoyl dehydrogenase component L-protein (1); Photosynthesis > photorespiration > glycine decarboxylase complex > lipoamide-containing component H-protein (1)
